# RNA polymerase - Methyloradius palustris
KEGG pathway mpau03020
Organism: Methyloradius palustris (Prokaryotes > Bacteria > Betaproteobacteria > Methyloradius)
Derived from the reference map by orthology, which does not show that the pathway is active here.
Only part of this genome's gene assignments is listed here.
Class: Genetic Information Processing > Transcription

[Genes]
  rpoA (ZMTM_03020): DNA-directed RNA polymerase subunit alpha [K03040; EC 2.7.7.6]
  rpoB (ZMTM_02710): DNA-directed RNA polymerase subunit beta [K03043; EC 2.7.7.6]
  rpoC (ZMTM_02720): DNA-directed RNA polymerase subunit beta' [K03046; EC 2.7.7.6]
  rpoZ (ZMTM_00530): DNA-directed RNA polymerase subunit omega [K03060; EC 2.7.7.6]
